AGORA2 Paeniclostridium sordellii W2967, a genome-scale metabolic model of Paeniclostridium sordellii W2967: subsystems with one or two reactions
Reactions are grouped by the subsystem they have in other AGORA2 strains.

- CoA + 3-Oxoadipyl-CoA -> Acetyl-CoA + Succinyl-CoA in the cytoplasm. 3-oxoadipyl-CoA thiolase (EC 2.3.1.174), no gene assigned.
Subsystem: Benzoate degradation

- 5-Carboxy-2-oxohept-3-enedioate + H+ -> 2-Hydroxyhepta-2-4-dienedioate + CO2 in the cytoplasm. 5 carboxy 2 oxohept 3 enedioate decarboxylation (EC 4.1.1.68), encoded by Paeniclostridium_sordellii_W2967__.RAST.CDS.812.
- 2-Oxoglutarate + L-tyrosine <-> 3-(4-hydroxyphenyl)pyruvate + L-glutamate in the cytoplasm. Tyrosine Transaminase (EC 2.6.1.1, 2.6.1.5, 2.6.1.57, 2.6.1.9), encoded by Paeniclostridium_sordellii_W2967__.RAST.CDS.2248 or Paeniclostridium_sordellii_W2967__.RAST.CDS.207 or Paeniclostridium_sordellii_W2967__.RAST.CDS.2068 or Paeniclostridium_sordellii_W2967__.RAST.CDS.2427 or Paeniclostridium_sordellii_W2967__.RAST.CDS.1837 or Paeniclostridium_sordellii_W2967__.RAST.CDS.1743 or Paeniclostridium_sordellii_W2967__.RAST.CDS.1497 or Paeniclostridium_sordellii_W2967__.RAST.CDS.3280 or Paeniclostridium_sordellii_W2967__.RAST.CDS.2524 or Paeniclostridium_sordellii_W2967__.RAST.CDS.2068.
Subsystem: Tyrosine metabolism

- L-arabinitol + NADP+ <-> L-arabinose + H+ + NADPH in the cytoplasm. L-arabinitol:NADP oxidoreductase (EC 1.1.1.21), encoded by Paeniclostridium_sordellii_W2967__.RAST.CDS.1637 or Paeniclostridium_sordellii_W2967__.RAST.CDS.1098.
- H2O + 2 NAD+ + UDPglucose <-> 3 H+ + 2 NADH + UDP-D-glucuronate in the cytoplasm. UDPglucoseNAD+ oxidoreductase (EC 1.1.1.22), no gene assigned.
Subsystem: Pentose and glucuronate interconversions

- 2 Acetyl-CoA <-> Acetoacetyl-CoA + CoA in the cytoplasm. Acetyl Coenzyme A C-Acetyltransferase (EC 2.3.1.9), no gene assigned.
- H2O + L-tryptophan -> Indole + Ammonium + Pyruvate in the cytoplasm. Tryptophanase (L-tryptophan) irreversible, encoded by Paeniclostridium_sordellii_W2967__.RAST.CDS.1444.
Subsystem: Tryptophan metabolism

- acyl carrier protein + Acetyl-CoA <-> Acetyl-ACP + CoA in the cytoplasm. Acetyl Coenzyme A Acp Transacylase (EC 2.3.1.38), encoded by Paeniclostridium_sordellii_W2967__.RAST.CDS.1991 and Paeniclostridium_sordellii_W2967__.RAST.CDS.1996.
- acyl carrier protein + Malonyl-CoA <-> CoA + Malonyl-[acyl-carrier protein] in the cytoplasm. Malonyl Coenzyme A-Acp Transacylase (EC 2.3.1.85), encoded by Paeniclostridium_sordellii_W2967__.RAST.CDS.1993.
Subsystem: Fatty acid oxidation

- L-cysteinylglycine + H2O -> L-cysteine + Glycine in the cytoplasm. Alanyl Aminopeptidase (Cys-Gly) (EC 3.4.11.1, 3.4.11.2, 3.4.11.23, 3.4.13.-, 3.4.13.18), encoded by Paeniclostridium_sordellii_W2967__.RAST.CDS.988 or Paeniclostridium_sordellii_W2967__.RAST.CDS.51 or Paeniclostridium_sordellii_W2967__.RAST.CDS.2044 or Paeniclostridium_sordellii_W2967__.RAST.CDS.1541 or Paeniclostridium_sordellii_W2967__.RAST.CDS.179 or Paeniclostridium_sordellii_W2967__.RAST.CDS.2759 or Paeniclostridium_sordellii_W2967__.RAST.CDS.420.
- L-cysteinylglycine + L-glutamate -> Reduced glutathione + H2O in the cytoplasm. Gamma-glutamyltransferase (EC 2.3.2.2), no gene assigned.
Subsystem: Glutathione metabolism

- 3 Oxidized ferredoxin + 3 H2O + Hydrogen sulfide <-> 3 Reduced ferredoxin + 2 H+ + Sulfite in the cytoplasm. Sulfite reductase (ferredoxin) (EC 1.8.7.1), encoded by Paeniclostridium_sordellii_W2967__.RAST.CDS.95.
- H+ + NADPH + Oxidized thioredoxin <-> NADP+ + Reduced thioredoxin in the cytoplasm. Thioredoxin reductase (EC 1.8.1.9), encoded by Paeniclostridium_sordellii_W2967__.RAST.CDS.1806 or Paeniclostridium_sordellii_W2967__.RAST.CDS.2096 or Paeniclostridium_sordellii_W2967__.RAST.CDS.2354.
Subsystem: Sulfur metabolism

- L-Glutamyl-tRNA(Glu) + H+ + NADPH -> L-Glutamate 1-semialdehyde + NADP+ + tRNA (Glu) in the cytoplasm. glutamyl-tRNA reductase (EC 1.2.1.70), encoded by Paeniclostridium_sordellii_W2967__.RAST.CDS.7.
- ATP + L-glutamate + tRNA (Glu) -> AMP + L-Glutamyl-tRNA(Glu) + Diphosphate in the cytoplasm. Glutamyl-tRNA synthetase (EC 6.1.1.17), encoded by Paeniclostridium_sordellii_W2967__.RAST.CDS.1785.
Subsystem: tRNA Charging

- GTP + H2O -> 7,8-dihydroneopterin 3-triphosphate(4-) + Formate + H+ in the cytoplasm. GTP Cyclohydrolase I (EC 3.5.4.16), encoded by Paeniclostridium_sordellii_W2967__.RAST.CDS.911.
Subsystem: Tetrahydrobiopterin metabolism

- CO2 + H2O <-> H+ + Bicarbonate in the cytoplasm. Carboxylic Acid Dissociation (EC 4.2.1.1), encoded by Paeniclostridium_sordellii_W2967__.RAST.CDS.2875.
Subsystem: Miscellaneous

- 2-Methylnaphthalene + Fumarate -> Naphthyl-2-methyl-succinic acid in the cytoplasm. Spore photoproduct lyase (EC 4.1.99.-), encoded by Paeniclostridium_sordellii_W2967__.RAST.CDS.1173.
Subsystem: Naphthalene degradation

- H+ + Oxaloacetate -> CO2 + Pyruvate in the cytoplasm. Oxaloacetate Decarboxylase (EC 1.1.1.38, 1.1.1.40, 4.1.1.-, 4.1.1.3), encoded by Paeniclostridium_sordellii_W2967__.RAST.CDS.2344 or Paeniclostridium_sordellii_W2967__.RAST.CDS.2347 or Paeniclostridium_sordellii_W2967__.RAST.CDS.956.
Subsystem: Unassigned

- H2O + Diphosphate -> H+ + 2 phosphate in the cytoplasm. Inorganic Diphosphatase (EC 3.6.1.1), encoded by Paeniclostridium_sordellii_W2967__.RAST.CDS.2695.
Subsystem: Oxidative phosphorylation

- ATP + Lipoate <-> lipoyl-AMP(1-) + Diphosphate in the cytoplasm. RE1944 (EC 2.3.1.65), encoded by Paeniclostridium_sordellii_W2967__.RAST.CDS.2785.
Subsystem: Lipoate metabolism

- Isochorismate -> Pyruvate + Salicylic acid, o-Hydroxybenzoic acid in the cytoplasm. Isochorismate pyruvate-lyase (salicylate-forming) (EC 4.1.99.-), encoded by Paeniclostridium_sordellii_W2967__.RAST.CDS.1173.
Subsystem: Biosynthesis of siderophore group nonribosomal peptides

- ATP + H2O + Selenide -> AMP + phosphate + Selenophosphate in the cytoplasm. Selenophosphate Synthase (EC 2.7.9.3), encoded by Paeniclostridium_sordellii_W2967__.RAST.CDS.1687.
Subsystem: Selenoamino acid metabolism

- 2 H+ + 2 superoxide -> Hydrogen peroxide + O2 in the cytoplasm. Superoxide Dismutase (EC 1.15.1.1), encoded by Paeniclostridium_sordellii_W2967__.RAST.CDS.3026 or Paeniclostridium_sordellii_W2967__.RAST.CDS.2994.
- Hydrogen peroxide + Reduced thioredoxin -> 2 H2O + Oxidized thioredoxin in the cytoplasm. hydrogen peroxide reductase (thioredoxin) (EC 1.11.1.7), encoded by Paeniclostridium_sordellii_W2967__.RAST.CDS.1805 or Paeniclostridium_sordellii_W2967__.RAST.CDS.2353 or Paeniclostridium_sordellii_W2967__.RAST.CDS.2097.
Subsystem: ROS detoxification

- H2O + Peptide-L-methionine + Oxidized thioredoxin <-> Peptide-L-methionine (R)-S-oxide + Reduced thioredoxin in the cytoplasm. Peptide-methionine thioredoxin-disulfide S-oxidoreductase, encoded by Paeniclostridium_sordellii_W2967__.RAST.CDS.2867.
Subsystem: Others